Pathway: Nucleotide excision repair - Fusarium verticillioides
KEGG pathway fvr03420
Organism: Fusarium verticillioides (Eukaryotes > Fungi > Ascomycetes > Sordariomycetes)
Genes are placed on KEGG's reference pathway by orthology. The organism may not use every step.
Class: Genetic Information Processing > Replication and repair

Genes
  FVEG_02073: DNA helicase II/ATP-dependent DNA helicase PcrA [K03657; EC 5.6.2.4]
  FVEG_09167: RING-box protein 1 [K03868; EC 2.3.2.32]
  FVEG_06976: hypothetical protein [K10609]
  FVEG_06222: DNA damage-binding protein 1 [K10610]
  FVEG_02322: hypothetical protein [K10838]
  FVEG_06239: xeroderma pigmentosum group C-complementing protein [K10838]
  FVEG_05220: UV excision repair protein Rad23 [K10839]
  FVEG_02720: DNA excision repair protein ERCC-8 [K10570]
  FVEG_09215: DNA excision repair protein ERCC-6 [K10841]
  FVEG_00683: DNA-directed RNA polymerase II subunit RPB1 [K03006; EC 2.7.7.6]
  FVEG_09286: DNA-directed RNA polymerase II subunit RPB2 [K03010; EC 2.7.7.6]
  FVEG_09529: DNA-directed RNA polymerase II subunit RPB3 [K03011]
  FVEG_01252: DNA-directed RNA polymerase II subunit RPB4 [K03012]
  FVEG_06367: DNA-directed RNA polymerase I, II, and III subunit RPABC1 [K03013]
  FVEG_05432: DNA-directed RNA polymerase I, II, and III subunit RPABC2 [K03014]
  FVEG_01347: DNA-directed RNA polymerase II subunit RPB7 [K03015]
  FVEG_10463: DNA-directed RNA polymerase I, II, and III subunit RPABC3 [K03016]
  FVEG_05615: DNA-directed RNA polymerase II subunit RPB9 [K03017]
  FVEG_00658: DNA-directed RNA polymerase I, II, and III subunit RPABC5 [K03007]
  FVEG_10203: DNA-directed RNA polymerase I, II, and III subunit RPABC4 [K03009]
  FVEG_05168: DNA-directed RNA polymerase II subunit RPB11 [K03008]
  FVEG_07834: CMGC/CDK/CDK7 protein kinase [K02202; EC 2.7.11.22, 2.7.11.23]
  FVEG_03636: CDK-activating kinase assembly factor MAT1 [K10842]
  FVEG_07613: cyclin H [K06634]
  FVEG_05298: DNA excision repair protein ERCC-3 [K10843; EC 5.6.2.4]
  FVEG_12395: DNA excision repair protein ERCC-3 [K10843; EC 5.6.2.4]
  FVEG_11369: DNA repair helicase rad15 [K10844; EC 5.6.2.3]
  FVEG_02801: RNA polymerase II transcription factor
  FVEG_11355: transcription initiation factor TFIIH subunit 1 [K03141]
  FVEG_04631: transcription initiation factor TFIIH subunit 2 [K03142]
  FVEG_11534: transcription initiation factor TFIIH subunit 3 [K03143]
  FVEG_01821: transcription initiation factor TFIIH subunit 4 [K03144]
  FVEG_00669: DNA excision repair protein ERCC-5 [K10846]
  FVEG_09766: DNA-repair protein complementing XP-A cells [K10847]
  FVEG_02845: replication factor A1 [K07466]
  FVEG_06331: replication factor A2 [K10739]
  FVEG_15916: hypothetical protein [K10740]
  FVEG_02007: DNA excision repair protein ERCC-4 [K10848; EC 3.1.-.-]
  FVEG_03850: DNA excision repair protein ERCC-1 [K10849]
  FVEG_07987: DNA polymerase delta subunit 1 [K02327; EC 2.7.7.7]
  FVEG_07999: DNA polymerase delta subunit 2 [K02328]
  FVEG_10448: DNA polymerase delta subunit 3 [K03504]
  FVEG_04662: DNA polymerase delta subunit 4 [K03505]
  FVEG_04699: DNA polymerase epsilon catalytic subunit
  FVEG_02614: DNA polymerase epsilon subunit 2 [K02325; EC 2.7.7.7]
  FVEG_01310: hypothetical protein [K02326; EC 2.7.7.7]
  FVEG_01184: proliferating cell nuclear antigen [K04802]
  FVEG_14730: replication factor
